Selenocompound metabolism in unclassified Clostridiales 5 (metagenomic species pangenome msp_0384)
Subsystem of Gut microbiome atlas model msp_0384, a genome-scale metabolic model of unclassified Clostridiales 5 (metagenomic species pangenome msp_0384). It holds 5 reactions.
The model file names no subsystems; reactions are grouped by the subsystem or pathway that their identifiers have in BiGG, VMH, KEGG or MetaCyc, so a group may be only a fragment of its pathway.

- H2O + Selenomethionine ⇌ NH3 + 2-Oxobutyrate + Methaneselenol in the cytosol. Selenomethionine methanethiol-lyase (deaminating) (EC 4.4.1.11), no gene assigned.
- Selenocysteine + O-Succinylhomoserine ⇌ Succinate + H+ + Selenocystathionine in the cytosol. O-Succinyl-L-homoserine succinate-lyase (adding cysteine) (EC 2.5.1.48), no gene assigned.
- H2O + Selenocystathionine → NH3 + Pyruvate + Selenohomocysteine in the cytosol. Selenocystathionine L-homocysteine-lyase (deaminating) (EC 4.4.1.8), no gene assigned.
- Selenocysteine + O-Phosphorylhomoserine ⇌ Phosphate + H+ + Selenocystathionine in the cytosol. O-Phosphorylhomoserine succinate-lyase (adding cysteine) (EC 2.5.1.48), no gene assigned.
- 3 NADPH + 3 H+ + Selenite → 3 H2O + 3 NADP + Selenide in the cytosol. Hydrogen selenide:NADP+ oxidoreductase (EC 1.8.1.-), no gene assigned.